A KEGG organism pathway
Organism: Phenylobacterium zucineum (Prokaryotes > Bacteria > Alphaproteobacteria > Phenylobacterium)
The steps and any description are KEGG's general ones. This genome's genes are matched to them by orthology.

Reactions
L-Methionine => S-Adenosyl-L-methionine. Orthophosphate + Diphosphate + S-Adenosyl-L-methionine <=> ATP + L-Methionine + H2O (R00177, EC 2.5.1.6). Catalysed by S-adenosylmethionine synthetase: metK (PHZ_c3448), PHZ_p0200.
cis-beta-D-Glucosyl-2-hydroxycinnamate => cis-2-Hydroxycinnamate. cis-beta-D-Glucosyl-2-hydroxycinnamate + H2O <=> cis-2-Hydroxycinnamate + D-Glucose (R04998, EC 3.2.1.21). Catalysed by beta-glucosidase: PHZ_c2929, celD (PHZ_c2926); beta-glucosidase: PHZ_c2076.
3-Dehydroshikimate => 3,5-Dehydroshikimate. 3-Dehydroshikimate + NADP+ <=> 3,5-Dehydroshikimate + NADPH + H+ (R12885, EC 1.1.1.25). Catalysed by shikimate dehydrogenase: aroE (PHZ_c0003).

Other genes on the map
PHZ_p0098: glycoside hydrolase, family 1

Name of this pathway: Biosynthesis of various plant secondary metabolites - Phenylobacterium zucineum
KEGG pathway pzu00999
Class: Metabolism > Biosynthesis of other secondary metabolites
